# Secondary metabolism > phenolics > flavonoid biosynthesis > chalcones > chalcone synthase activity > regulatory substrate adaptor of SCF ubiquitin ligase (KFB-CHS)

Organism: Durio zibethinus
Source: MapMan bin assignment (PLAZA 5.0)

Genes assigned to this bin (2):
- Duzib268G1138
- Duzib268G1696

Identifier: 9.2.2.2.1.2
Parent bin: Secondary metabolism > phenolics > flavonoid biosynthesis > chalcones > chalcone synthase activity
